Metabolism of xenobiotics by cytochrome P450 - Myotis brandtii (Brandt's bat)
KEGG pathway myb00980
Organism: Myotis brandtii (Brandt's bat) (Eukaryotes > Animals > Mammals > Chiroptera)
Derived from the reference map by orthology, which does not show that the pathway is active here.
Class: Metabolism > Xenobiotics biodegradation and metabolism

## Reactions
* Naphthalene => (1S,2R)-Naphthalene 1,2-oxide + (1R,2S)-Naphthalene 1,2-oxide. Naphthalene + NADPH + Oxygen + H+ <=> (1R,2S)-Naphthalene 1,2-oxide + NADP+ + H2O (R07000, EC 1.14.14.1, 1.14.14.-). Catalysed by cytochrome P450 family 1 subfamily A1: 102262349; cytochrome P450 family 1 subfamily A2: 102262040; cytochrome P450 family 2 subfamily E1: 102260262; cytochrome P450 family 2 subfamily S1: 102262701.
* (1R,2S)-Naphthalene 1,2-oxide => (1R)-Hydroxy-(2R)-glutathionyl-1,2-dihydronaphthalene. (1R,2S)-Naphthalene 1,2-oxide + Glutathione <=> (1R)-Hydroxy-(2R)-glutathionyl-1,2-dihydronaphthalene (R07002, EC 2.5.1.18). Catalysed by glutathione S-transferase: 102238668, 102238946, 102238985, 102239300, MGST1 (102241747), 102246134, MGST2 (102246169), 102248100, 102248228, GSTO2 (102252245), MGST3 (102252545), GSTO1 (102254226), 102254434, 102261516, 102262218, 102262531, 102263985; prostaglandin-H2 D-isomerase / glutathione transferase: HPGDS (102240667); glutathione S-transferase kappa 1: GSTK1 (102263382); glutathione S-transferase P: GSTP1 (102246313).
* (1R,2S)-Naphthalene 1,2-oxide => 1,2-Dihydronaphthalene-1,2-diol. (1R,2S)-Naphthalene 1,2-oxide + H2O <=> 1,2-Dihydronaphthalene-1,2-diol (R07013, EC 3.3.2.9). Catalysed by microsomal epoxide hydrolase: EPHX1 (102263401).
* 1,2-Dihydronaphthalene-1,2-diol => Naphthalene-1,2-diol. 1,2-Dihydronaphthalene-1,2-diol + NADP+ <=> Naphthalene-1,2-diol + NADPH + H+ (R07015, EC 1.3.1.20). Catalysed by dihydrodiol dehydrogenase / D-xylose 1-dehydrogenase (NADP): DHDH (102262437).
* (1S,2R)-Naphthalene 1,2-oxide => (1R)-Glutathionyl-(2R)-hydroxy-1,2-dihydronaphthalene. (1S,2R)-Naphthalene 1,2-oxide + Glutathione <=> (1R)-Glutathionyl-(2R)-hydroxy-1,2-dihydronaphthalene (R07003, EC 2.5.1.18). Catalysed by glutathione S-transferase: 102238668, 102238946, 102238985, 102239300, MGST1, 102246134, MGST2, 102248100, 102248228, GSTO2, MGST3, GSTO1, 102254434, 102261516, 102262218, 102262531, 102263985; prostaglandin-H2 D-isomerase / glutathione transferase: HPGDS; glutathione S-transferase kappa 1: GSTK1; glutathione S-transferase P: GSTP1.
* (1S,2R)-Naphthalene 1,2-oxide => (1S)-Hydroxy-(2S)-glutathionyl-1,2-dihydronaphthalene. (1S,2R)-Naphthalene 1,2-oxide + Glutathione <=> (1S)-Hydroxy-(2S)-glutathionyl-1,2-dihydronaphthalene (R07004, EC 2.5.1.18). Catalysed by glutathione S-transferase: 102238668, 102238946, 102238985, 102239300, MGST1, 102246134, MGST2, 102248100, 102248228, GSTO2, MGST3, GSTO1, 102254434, 102261516, 102262218, 102262531, 102263985; prostaglandin-H2 D-isomerase / glutathione transferase: HPGDS; glutathione S-transferase kappa 1: GSTK1; glutathione S-transferase P: GSTP1.
* (1S,2R)-Naphthalene 1,2-oxide => 1,2-Dihydronaphthalene-1,2-diol. (1S,2R)-Naphthalene 1,2-oxide + H2O <=> 1,2-Dihydronaphthalene-1,2-diol (R07014, EC 3.3.2.9). Catalysed by microsomal epoxide hydrolase: EPHX1.
* Naphthalene => (1S,2R)-Naphthalene 1,2-oxide + (1R,2S)-Naphthalene 1,2-oxide. Naphthalene + NADPH + Oxygen + H+ <=> (1S,2R)-Naphthalene 1,2-oxide + NADP+ + H2O (R07001, EC 1.14.14.1, 1.14.14.-). Catalysed by cytochrome P450 family 1 subfamily A1: 102262349; cytochrome P450 family 1 subfamily A2: 102262040; cytochrome P450 family 2 subfamily E1: 102260262; cytochrome P450 family 2 subfamily S1: 102262701.
* 1-Nitronaphthalene => 1-Nitronaphthalene-5,6-oxide + 1-Nitronaphthalene-7,8-oxide. 1-Nitronaphthalene + NADPH + Oxygen + H+ <=> 1-Nitronaphthalene-7,8-oxide + NADP+ + H2O (R07021, EC 1.14.14.1, 1.14.14.-). Catalysed by cytochrome P450 family 1 subfamily A1: 102262349; cytochrome P450 family 1 subfamily A2: 102262040; cytochrome P450 family 2 subfamily E1: 102260262.
* 1-Nitronaphthalene-7,8-oxide => 1-Nitro-7-hydroxy-8-glutathionyl-7,8-dihydronaphthalene. 1-Nitronaphthalene-7,8-oxide + Glutathione <=> 1-Nitro-7-hydroxy-8-glutathionyl-7,8-dihydronaphthalene (R07023, EC 2.5.1.18). Catalysed by glutathione S-transferase: 102238668, 102238946, 102238985, 102239300, MGST1, 102246134, MGST2, 102248100, 102248228, GSTO2, MGST3, GSTO1, 102254434, 102261516, 102262218, 102262531, 102263985; prostaglandin-H2 D-isomerase / glutathione transferase: HPGDS; glutathione S-transferase kappa 1: GSTK1; glutathione S-transferase P: GSTP1.
* 1-Nitronaphthalene-7,8-oxide => 1-Nitro-7-glutathionyl-8-hydroxy-7,8-dihydronaphthalene. 1-Nitronaphthalene-7,8-oxide + Glutathione <=> 1-Nitro-7-glutathionyl-8-hydroxy-7,8-dihydronaphthalene (R07024, EC 2.5.1.18). Catalysed by glutathione S-transferase: 102238668, 102238946, 102238985, 102239300, MGST1, 102246134, MGST2, 102248100, 102248228, GSTO2, MGST3, GSTO1, 102254434, 102261516, 102262218, 102262531, 102263985; prostaglandin-H2 D-isomerase / glutathione transferase: HPGDS; glutathione S-transferase kappa 1: GSTK1; glutathione S-transferase P: GSTP1.
* 1-Nitronaphthalene-5,6-oxide => 1-Nitro-5-hydroxy-6-glutathionyl-5,6-dihydronaphthalene. 1-Nitronaphthalene-5,6-oxide + Glutathione <=> 1-Nitro-5-hydroxy-6-glutathionyl-5,6-dihydronaphthalene (R07025, EC 2.5.1.18). Catalysed by glutathione S-transferase: 102238668, 102238946, 102238985, 102239300, MGST1, 102246134, MGST2, 102248100, 102248228, GSTO2, MGST3, GSTO1, 102254434, 102261516, 102262218, 102262531, 102263985; prostaglandin-H2 D-isomerase / glutathione transferase: HPGDS; glutathione S-transferase kappa 1: GSTK1; glutathione S-transferase P: GSTP1.
* 1-Nitronaphthalene-5,6-oxide => 1-Nitro-5-glutathionyl-6-hydroxy-5,6-dihydronaphthalene. 1-Nitronaphthalene-5,6-oxide + Glutathione <=> 1-Nitro-5-glutathionyl-6-hydroxy-5,6-dihydronaphthalene (R07026, EC 2.5.1.18). Catalysed by glutathione S-transferase: 102238668, 102238946, 102238985, 102239300, MGST1, 102246134, MGST2, 102248100, 102248228, GSTO2, MGST3, GSTO1, 102254434, 102261516, 102262218, 102262531, 102263985; prostaglandin-H2 D-isomerase / glutathione transferase: HPGDS; glutathione S-transferase kappa 1: GSTK1; glutathione S-transferase P: GSTP1.
* 1-Nitronaphthalene-5,6-oxide => 1-Nitro-5,6-dihydroxy-dihydronaphthalene. 1-Nitronaphthalene-5,6-oxide + H2O <=> 1-Nitro-5,6-dihydroxy-dihydronaphthalene (R07027, EC 3.3.2.9). Catalysed by microsomal epoxide hydrolase: EPHX1.
* 1-Nitronaphthalene => 1-Nitronaphthalene-5,6-oxide + 1-Nitronaphthalene-7,8-oxide. 1-Nitronaphthalene + NADPH + Oxygen + H+ <=> 1-Nitronaphthalene-5,6-oxide + NADP+ + H2O (R07022, EC 1.14.14.1, 1.14.14.-). Catalysed by cytochrome P450 family 1 subfamily A1: 102262349; cytochrome P450 family 1 subfamily A2: 102262040; cytochrome P450 family 2 subfamily E1: 102260262.
* Bromobenzene => Bromobenzene-3,4-oxide. Bromobenzene + NADPH + Oxygen + H+ <=> Bromobenzene-3,4-oxide + NADP+ + H2O (R07066, EC 1.14.14.-). Catalysed by cytochrome P450 family 2 subfamily E1: 102260262.
* Bromobenzene-3,4-oxide => 3,4-Dihydro-3-hydroxy-4-S-glutathionyl bromobenzene. Bromobenzene-3,4-oxide + Glutathione <=> 3,4-Dihydro-3-hydroxy-4-S-glutathionyl bromobenzene (R07069, EC 2.5.1.18). Catalysed by glutathione S-transferase: 102238668, 102238946, 102238985, 102239300, MGST1, 102246134, MGST2, 102248100, 102248228, GSTO2, MGST3, GSTO1, 102254434, 102261516, 102262218, 102262531, 102263985; prostaglandin-H2 D-isomerase / glutathione transferase: HPGDS; glutathione S-transferase kappa 1: GSTK1; glutathione S-transferase P: GSTP1.
* Bromobenzene-3,4-oxide => Bromobenzene-3,4-dihydrodiol. Bromobenzene-3,4-oxide + H2O <=> Bromobenzene-3,4-dihydrodiol (R07071, EC 3.3.2.9). Catalysed by microsomal epoxide hydrolase: EPHX1.
* 4-Bromophenol => 4-Bromophenol-2,3-epoxide. 4-Bromophenol + NADPH + Oxygen + H+ <=> 4-Bromophenol-2,3-epoxide + NADP+ + H2O (R07075, EC 1.14.14.-). Catalysed by cytochrome P450 family 2 subfamily E1: 102260262.
* Bromobenzene => Bromobenzene-2,3-oxide. Bromobenzene + NADPH + Oxygen + H+ <=> Bromobenzene-2,3-oxide + NADP+ + H2O (R07068, EC 1.14.14.-). Catalysed by cytochrome P450 family 2 subfamily E1: 102260262.
* Bromobenzene-2,3-oxide => 2,3-Dihydro-2-S-glutathionyl-3-hydroxy bromobenzene. Bromobenzene-2,3-oxide + Glutathione <=> 2,3-Dihydro-2-S-glutathionyl-3-hydroxy bromobenzene (R07070, EC 2.5.1.18). Catalysed by glutathione S-transferase: 102238668, 102238946, 102238985, 102239300, MGST1, 102246134, MGST2, 102248100, 102248228, GSTO2, MGST3, GSTO1, 102254434, 102261516, 102262218, 102262531, 102263985; prostaglandin-H2 D-isomerase / glutathione transferase: HPGDS; glutathione S-transferase kappa 1: GSTK1; glutathione S-transferase P: GSTP1.
* Bromobenzene-2,3-oxide => Bromobenzene-2,3-dihydrodiol. Bromobenzene-2,3-oxide + H2O <=> Bromobenzene-2,3-dihydrodiol (R07072, EC 3.3.2.9). Catalysed by microsomal epoxide hydrolase: EPHX1.
* Benzo[a]pyrene => Benzo[a]pyrene-4,5-oxide + Benzo[a]pyrene-9,10-oxide + Benzo[a]pyrene-7,8-oxide. Benzo[a]pyrene + NADPH + Oxygen + H+ <=> Benzo[a]pyrene-9,10-oxide + NADP+ + H2O (R07079, EC 1.14.14.1). Catalysed by cytochrome P450 family 1 subfamily A1: 102262349; cytochrome P450 family 1 subfamily B1: 102251701.
* Benzo[a]pyrene-7,8-oxide => Benzo[a]pyrene-7,8-dihydrodiol. Benzo[a]pyrene-7,8-oxide + H2O <=> Benzo[a]pyrene-7,8-dihydrodiol (R07082, EC 3.3.2.9). Catalysed by microsomal epoxide hydrolase: EPHX1.
* Benzo[a]pyrene-7,8-dihydrodiol => 7,8-Dihydro-7-hydroxy-8-S-glutathionyl-benzo[a]pyrene. Benzo[a]pyrene-7,8-dihydrodiol + Glutathione <=> 7,8-Dihydro-7-hydroxy-8-S-glutathionyl-benzo[a]pyrene + H2O (R07084, EC 2.5.1.18). Catalysed by glutathione S-transferase: 102238668, 102238946, 102238985, 102239300, MGST1, 102246134, MGST2, 102248100, 102248228, GSTO2, MGST3, GSTO1, 102254434, 102261516, 102262218, 102262531, 102263985; prostaglandin-H2 D-isomerase / glutathione transferase: HPGDS; glutathione S-transferase kappa 1: GSTK1; glutathione S-transferase P: GSTP1.
* Benzo[a]pyrene-7,8-dihydrodiol => Benzo[a]pyrene-7,8-dihydrodiol-9,10-oxide. Benzo[a]pyrene-7,8-dihydrodiol + NADPH + Oxygen + H+ <=> Benzo[a]pyrene-7,8-dihydrodiol-9,10-oxide + NADP+ + H2O (R07085, EC 1.14.14.1). Catalysed by cytochrome P450 family 1 subfamily A1: 102262349; cytochrome P450 family 1 subfamily B1: 102251701.
* 9-Hydroxybenzo[a]pyrene => 9-Hydroxybenzo[a]pyrene-4,5-oxide. 9-Hydroxybenzo[a]pyrene + NADPH + Oxygen + H+ <=> 9-Hydroxybenzo[a]pyrene-4,5-oxide + NADP+ + H2O (R07087, EC 1.14.14.1). Catalysed by cytochrome P450 family 1 subfamily A1: 102262349; cytochrome P450 family 1 subfamily B1: 102251701.
* Benzo[a]pyrene-4,5-oxide => 4,5-Dihydro-4-hydroxy-5-S-glutathionyl-benzo[a]pyrene. Benzo[a]pyrene-4,5-oxide + Glutathione <=> 4,5-Dihydro-4-hydroxy-5-S-glutathionyl-benzo[a]pyrene (R07083, EC 2.5.1.18). Catalysed by glutathione S-transferase: 102238668, 102238946, 102238985, 102239300, MGST1, 102246134, MGST2, 102248100, 102248228, GSTO2, MGST3, GSTO1, 102254434, 102261516, 102262218, 102262531, 102263985; prostaglandin-H2 D-isomerase / glutathione transferase: HPGDS; glutathione S-transferase kappa 1: GSTK1; glutathione S-transferase P: GSTP1.
* Benzo[a]pyrene => Benzo[a]pyrene-4,5-oxide + Benzo[a]pyrene-9,10-oxide + Benzo[a]pyrene-7,8-oxide. Benzo[a]pyrene + NADPH + Oxygen + H+ <=> Benzo[a]pyrene-7,8-oxide + NADP+ + H2O (R07080, EC 1.14.14.1). Catalysed by cytochrome P450 family 1 subfamily A1: 102262349; cytochrome P450 family 1 subfamily B1: 102251701.
* Benzo[a]pyrene => Benzo[a]pyrene-4,5-oxide + Benzo[a]pyrene-9,10-oxide + Benzo[a]pyrene-7,8-oxide. Benzo[a]pyrene + NADPH + Oxygen + H+ <=> Benzo[a]pyrene-4,5-oxide + NADP+ + H2O (R07081, EC 1.14.14.1). Catalysed by cytochrome P450 family 1 subfamily A1: 102262349; cytochrome P450 family 1 subfamily B1: 102251701.
* 1,1-Dichloroethylene => 2,2-Dichloroacetaldehyde. 1,1-Dichloroethylene + NADPH + Oxygen + H+ <=> 2,2-Dichloroacetaldehyde + NADP+ + H2O (R07088, EC 1.14.14.-). Catalysed by cytochrome P450 family 2 subfamily E1: 102260262.
* 2,2-Dichloroacetaldehyde => S-(2,2-Dichloro-1-hydroxy)ethyl glutathione. 2,2-Dichloroacetaldehyde + Glutathione <=> S-(2,2-Dichloro-1-hydroxy)ethyl glutathione (R07091, EC 2.5.1.18). Catalysed by glutathione S-transferase: 102238668, 102238946, 102238985, 102239300, MGST1, 102246134, MGST2, 102248100, 102248228, GSTO2, MGST3, GSTO1, 102254434, 102261516, 102262218, 102262531, 102263985; prostaglandin-H2 D-isomerase / glutathione transferase: HPGDS; glutathione S-transferase kappa 1: GSTK1; glutathione S-transferase P: GSTP1.
* 1,1-Dichloroethylene => 1,1-Dichloroethylene epoxide. 1,1-Dichloroethylene + NADPH + Oxygen + H+ <=> 1,1-Dichloroethylene epoxide + NADP+ + H2O (R07089, EC 1.14.14.-). Catalysed by cytochrome P450 family 2 subfamily E1: 102260262.
* 1,1-Dichloroethylene epoxide => 2-(S-Glutathionyl)acetyl chloride. 1,1-Dichloroethylene epoxide + Glutathione <=> 2-(S-Glutathionyl)acetyl chloride + Hydrochloric acid (R07092, EC 2.5.1.18). Catalysed by glutathione S-transferase: 102238668, 102238946, 102238985, 102239300, MGST1, 102246134, MGST2, 102248100, 102248228, GSTO2, MGST3, GSTO1, 102254434, 102261516, 102262218, 102262531, 102263985; prostaglandin-H2 D-isomerase / glutathione transferase: HPGDS; glutathione S-transferase kappa 1: GSTK1; glutathione S-transferase P: GSTP1.
* 2-(S-Glutathionyl)acetyl chloride => 2-(S-Glutathionyl)acetyl glutathione. 2-(S-Glutathionyl)acetyl chloride + Glutathione <=> 2-(S-Glutathionyl)acetyl glutathione + Hydrochloric acid (R07094, EC 2.5.1.18). Catalysed by glutathione S-transferase: 102238668, 102238946, 102238985, 102239300, MGST1, 102246134, MGST2, 102248100, 102248228, GSTO2, MGST3, GSTO1, 102254434, 102261516, 102262218, 102262531, 102263985; prostaglandin-H2 D-isomerase / glutathione transferase: HPGDS; glutathione S-transferase kappa 1: GSTK1; glutathione S-transferase P: GSTP1.
* 1,1-Dichloroethylene => Chloroacetyl chloride. 1,1-Dichloroethylene + NADPH + Oxygen + H+ <=> Chloroacetyl chloride + NADP+ + H2O (R07090, EC 1.14.14.-). Catalysed by cytochrome P450 family 2 subfamily E1: 102260262.
* Chloroacetyl chloride => S-(2-Chloroacetyl)glutathione. Chloroacetyl chloride + Glutathione <=> S-(2-Chloroacetyl)glutathione + Hydrochloric acid (R07093, EC 2.5.1.18). Catalysed by glutathione S-transferase: 102238668, 102238946, 102238985, 102239300, MGST1, 102246134, MGST2, 102248100, 102248228, GSTO2, MGST3, GSTO1, 102254434, 102261516, 102262218, 102262531, 102263985; prostaglandin-H2 D-isomerase / glutathione transferase: HPGDS; glutathione S-transferase kappa 1: GSTK1; glutathione S-transferase P: GSTP1.
* Trichloroethene => TCE epoxide. Trichloroethene + NADPH + Oxygen + H+ <=> TCE epoxide + NADP+ + H2O (R07098, EC 1.14.14.1, 1.14.14.-). Catalysed by cytochrome P450 family 1 subfamily A1: 102262349; cytochrome P450 family 1 subfamily A2: 102262040; cytochrome P450 family 2 subfamily E1: 102260262.
* Trichloroethene <=> Chloral. Trichloroethene + NADPH + Oxygen + H+ <=> Chloral + NADP+ + H2O (R07099, EC 1.14.14.1, 1.14.14.-). Catalysed by cytochrome P450 family 1 subfamily A1: 102262349; cytochrome P450 family 1 subfamily A2: 102262040; cytochrome P450 family 2 subfamily E1: 102260262.
* Chloral hydrate => Trichloroacetate. Chloral hydrate + NAD+ <=> Trichloroacetate + NADH + H+ (R07104, EC 1.2.1.5). Catalysed by aldehyde dehydrogenase (NAD(P)+): 102255064, ALDH3B1 (102255772), ALDH3A1 (102260012).
* Chloral hydrate => Trichloroethanol. Chloral hydrate + NADH + H+ <=> Trichloroethanol + NAD+ + H2O (R07105, EC 1.1.1.1). Catalysed by S-(hydroxymethyl)glutathione dehydrogenase / alcohol dehydrogenase: ADH5 (102256132); alcohol dehydrogenase 1/7: ADH7 (102244558), 102254402, 102254985; alcohol dehydrogenase 6: ADH6 (102254104); alcohol dehydrogenase 4: 102247042, 102254689.
* Trichloroethanol <=> Trichloroethanol glucuronide. Trichloroethanol + UDP-glucuronate <=> Trichloroethanol glucuronide + UDP (R07106, EC 2.4.1.17). Catalysed by glucuronosyltransferase: 102241461, UGT2A2 (102247782), 102250197, 102250507, 102251096, 102257281, 102260915, 102260925, 102261781, 102262462, 102262491.
* Trichloroethanol => Trichloroacetate. Trichloroethanol + 2 NADPH + 2 Oxygen + 2 H+ <=> Trichloroacetate + 2 NADP+ + 3 H2O (R07107, EC 1.14.14.-). Catalysed by cytochrome P450 family 2 subfamily E1: 102260262.
* Trichloroethene => S-(1,2-Dichlorovinyl)glutathione. Trichloroethene + Glutathione <=> S-(1,2-Dichlorovinyl)glutathione + Hydrochloric acid (R07100, EC 2.5.1.18). Catalysed by glutathione S-transferase: 102238668, 102238946, 102238985, 102239300, MGST1, 102246134, MGST2, 102248100, 102248228, GSTO2, MGST3, GSTO1, 102254434, 102261516, 102262218, 102262531, 102263985; prostaglandin-H2 D-isomerase / glutathione transferase: HPGDS; glutathione S-transferase kappa 1: GSTK1; glutathione S-transferase P: GSTP1.
* 1,2-Dibromoethane => 2-Bromoacetaldehyde. 1,2-Dibromoethane + NADPH + Oxygen + H+ <=> 2-Bromoacetaldehyde + NADP+ + H2O + Hydrobromic acid (R07112, EC 1.14.14.-). Catalysed by cytochrome P450 family 2 subfamily E1: 102260262.
* 2-Bromoacetaldehyde => S-(Formylmethyl)glutathione. 2-Bromoacetaldehyde + Glutathione <=> S-(Formylmethyl)glutathione + Hydrobromic acid (R07116, EC 2.5.1.18). Catalysed by glutathione S-transferase: 102238668, 102238946, 102238985, 102239300, MGST1, 102246134, MGST2, 102248100, 102248228, GSTO2, MGST3, GSTO1, 102254434, 102261516, 102262218, 102262531, 102263985; prostaglandin-H2 D-isomerase / glutathione transferase: HPGDS; glutathione S-transferase kappa 1: GSTK1; glutathione S-transferase P: GSTP1.
* 1,2-Dibromoethane => Glutathione episulfonium ion. 1,2-Dibromoethane + Glutathione + H+ <=> Glutathione episulfonium ion + 2 Hydrobromic acid (R07113, EC 2.5.1.18). Catalysed by glutathione S-transferase: 102238668, 102238946, 102238985, 102239300, MGST1, 102246134, MGST2, 102248100, 102248228, GSTO2, MGST3, GSTO1, 102254434, 102261516, 102262218, 102262531, 102263985; prostaglandin-H2 D-isomerase / glutathione transferase: HPGDS; glutathione S-transferase kappa 1: GSTK1; glutathione S-transferase P: GSTP1.
* Aflatoxin B1 => Aflatoxin M1. Aflatoxin B1 + Oxygen + NADPH + H+ <=> Aflatoxin M1 + H2O + NADP+ (R09405, EC 1.14.14.1). Catalysed by cytochrome P450 family 1 subfamily A2: 102262040.
* Aflatoxin B1 => Aflatoxin B1-endo-8,9-epoxide. Aflatoxin B1 + Oxygen + NADPH + H+ <=> Aflatoxin B1-endo-8,9-epoxide + H2O + NADP+ (R09407, EC 1.14.14.1). Catalysed by cytochrome P450 family 1 subfamily A2: 102262040.
* Aflatoxin B1 => Aflatoxin B1-exo-8,9-epoxide. Aflatoxin B1 + Oxygen + NADPH + H+ <=> Aflatoxin B1-exo-8,9-epoxide + H2O + NADP+ (R09408, EC 1.14.14.1). Catalysed by cytochrome P450 family 1 subfamily A2: 102262040.
* Aflatoxin B1-exo-8,9-epoxide => Aflatoxin B1exo-8,9-epoxide-GSH. Aflatoxin B1-exo-8,9-epoxide + Glutathione <=> Aflatoxin B1exo-8,9-epoxide-GSH (R09409, EC 2.5.1.18). Catalysed by glutathione S-transferase: 102238668, 102238946, 102238985, 102239300, MGST1, 102246134, MGST2, 102248100, 102248228, GSTO2, MGST3, GSTO1, 102254434, 102261516, 102262218, 102262531, 102263985; prostaglandin-H2 D-isomerase / glutathione transferase: HPGDS; glutathione S-transferase kappa 1: GSTK1; glutathione S-transferase P: GSTP1.
* Aflatoxin B1-exo-8,9-epoxide => Aflatoxin B1 diol. Aflatoxin B1-exo-8,9-epoxide + H2O <=> Aflatoxin B1 diol (R09410, EC 3.3.2.9). Catalysed by microsomal epoxide hydrolase: EPHX1.
* Aflatoxin B1 dialdehyde <=> 1,2,3,4-Tetrahydro-alpha,7-dihydroxy-beta-(hydroxymethyl)-9-methoxy-3,4-dioxocyclopenta[c][1]benzopyran-6-propanal (R09412). Catalysed by aflatoxin B1 aldehyde reductase: AKR7A2 (102249997).
* 1,2,3,4-Tetrahydro-alpha,7-dihydroxy-beta-(hydroxymethyl)-9-methoxy-3,4-dioxocyclopenta[c][1]benzopyran-6-propanal <=> 6-[2,3-Dihydroxy-1-(hydroxymethyl)propyl]-1,2-dihydro-7-hydroxy-9-methoxy-cyclopenta[c][1]benzopyran-3,4-dione (R09414). Catalysed by aflatoxin B1 aldehyde reductase: AKR7A2.
* Aflatoxin B1 dialdehyde <=> alpha-(1,2-Dihydroxyethyl)-1,2,3,4-tetrahydro-7-hydroxy-9-methoxy-3,4-dioxocyclopenta[c][1]benzopyran-6-acetaldehyde (R09413). Catalysed by aflatoxin B1 aldehyde reductase: AKR7A2.
* alpha-(1,2-Dihydroxyethyl)-1,2,3,4-tetrahydro-7-hydroxy-9-methoxy-3,4-dioxocyclopenta[c][1]benzopyran-6-acetaldehyde <=> 6-[2,3-Dihydroxy-1-(hydroxymethyl)propyl]-1,2-dihydro-7-hydroxy-9-methoxy-cyclopenta[c][1]benzopyran-3,4-dione (R09415). Catalysed by aflatoxin B1 aldehyde reductase: AKR7A2.
* 7,12-Dimethylbenz[a]anthracene => 1a,11b-Dihydro-4,9-dimethylbenz[a]anthra[3,4-b]oxirene. 7,12-Dimethylbenz[a]anthracene + Oxygen + NADPH + H+ <=> 1a,11b-Dihydro-4,9-dimethylbenz[a]anthra[3,4-b]oxirene + H2O + NADP+ (R09416, EC 1.14.14.1). Catalysed by cytochrome P450 family 1 subfamily B1: 102251701.
* 1a,11b-Dihydro-4,9-dimethylbenz[a]anthra[3,4-b]oxirene => trans-3,4-Dihydro-3,4-dihydroxy-7,12-dimethylbenz[a]anthracene. 1a,11b-Dihydro-4,9-dimethylbenz[a]anthra[3,4-b]oxirene + H2O <=> trans-3,4-Dihydro-3,4-dihydroxy-7,12-dimethylbenz[a]anthracene (R09417, EC 3.3.2.9). Catalysed by microsomal epoxide hydrolase: EPHX1.
* trans-3,4-Dihydro-3,4-dihydroxy-7,12-dimethylbenz[a]anthracene => (1aalpha,2beta,3alpha,11calpha)-1a,2,3,11c-Tetrahydro-6,11-dimethylbenzo[6,7]phenanthro[3,4-b]oxirene-2,3-diol. trans-3,4-Dihydro-3,4-dihydroxy-7,12-dimethylbenz[a]anthracene + Oxygen + NADPH + H+ <=> (1aalpha,2beta,3alpha,11calpha)-1a,2,3,11c-Tetrahydro-6,11-dimethylbenzo[6,7]phenanthro[3,4-b]oxirene-2,3-diol + H2O + NADP+ (R09418, EC 1.14.14.1). Catalysed by cytochrome P450 family 1 subfamily A1: 102262349; cytochrome P450 family 1 subfamily B1: 102251701.
* 4-(N-Nitrosomethylamino)-1-(3-pyridyl)-1-butanone => 4-(Methylnitrosamino)-1-(3-pyridyl)-1-butanol. 4-(N-Nitrosomethylamino)-1-(3-pyridyl)-1-butanone + NADPH + H+ <=> 4-(Methylnitrosamino)-1-(3-pyridyl)-1-butanol + NADP+ (R09420, EC 1.1.1.146, 1.1.1.184). Catalysed by carbonyl reductase 1: 102242410, 102242716, 106723568; carbonyl reductase 3: CBR3 (102261932); corticosteroid 11-beta-dehydrogenase isozyme 1: HSD11B1 (102260050).
* Links 4-(Methylnitrosamino)-1-(3-pyridyl)-1-butanol and 4-(Methylnitrosamino)-1-(3-pyridyl)-1-butanol glucuronide. 4-(Methylnitrosamino)-1-(3-pyridyl)-1-butanol + UDP-glucuronate <=> 4-(Methylnitrosamino)-1-(3-pyridyl)-1-butanol glucuronide + UDP (R09426, EC 2.4.1.17). Catalysed by glucuronosyltransferase: 102241461, UGT2A2, 102250197, 102250507, 102251096, 102257281, 102260915, 102260925, 102261781, 102262462, 102262491.
* Links 4-(Methylnitrosamino)-1-(3-pyridyl)-1-butanol and NNAL-N-glucuronide. 4-(Methylnitrosamino)-1-(3-pyridyl)-1-butanol + UDP-glucuronate <=> NNAL-N-glucuronide + UDP (R09427, EC 2.4.1.17). Catalysed by glucuronosyltransferase: 102241461, UGT2A2, 102250197, 102250507, 102251096, 102257281, 102260915, 102260925, 102261781, 102262462, 102262491.
* 4-(N-Nitrosomethylamino)-1-(3-pyridyl)-1-butanone => 4-[(Hydroxymethyl)nitrosoamino]-1-(3-pyridinyl)-1-butanone. 4-(N-Nitrosomethylamino)-1-(3-pyridyl)-1-butanone + Oxygen + NADPH + H+ <=> 4-[(Hydroxymethyl)nitrosoamino]-1-(3-pyridinyl)-1-butanone + H2O + NADP+ (R09421, EC 1.14.14.-). Catalysed by cytochrome P450 family 2 subfamily E1: 102260262.
* 4-(N-Nitrosomethylamino)-1-(3-pyridyl)-1-butanone => 4-Hydroxy-4-(methylnitrosoamino)-1-(3-pyridinyl)-1-butanone. 4-(N-Nitrosomethylamino)-1-(3-pyridyl)-1-butanone + Oxygen + NADPH + H+ <=> 4-Hydroxy-4-(methylnitrosoamino)-1-(3-pyridinyl)-1-butanone + H2O + NADP+ (R09423, EC 1.14.14.1). Catalysed by cytochrome P450 family 1 subfamily A1: 102262349.
* 7-Hydroxymethyl-12-methylbenz[a]anthracene => 7-Hydroxymethyl-12-methylbenz[a]anthracene sulfate. 7-Hydroxymethyl-12-methylbenz[a]anthracene + 3'-Phosphoadenylyl sulfate <=> 7-Hydroxymethyl-12-methylbenz[a]anthracene sulfate + Adenosine 3',5'-bisphosphate (R09444, EC 2.8.2.14). Catalysed by bile-salt sulfotransferase: 102240460, SULT2A1 (102254636).
* 7,12-Dimethylbenz[a]anthracene => 7,12-Dimethylbenz[a]anthracene 5,6-oxide. 7,12-Dimethylbenz[a]anthracene + Oxygen + NADPH + H+ <=> 7,12-Dimethylbenz[a]anthracene 5,6-oxide + H2O + NADP+ (R09442, EC 1.14.14.1). Catalysed by cytochrome P450 family 1 subfamily A1: 102262349; cytochrome P450 family 1 subfamily B1: 102251701.
* 7,12-Dimethylbenz[a]anthracene 5,6-oxide => trans-5,6-Dihydro-5,6-dihydroxy-7,12-dimethylbenz[a]anthracene. 7,12-Dimethylbenz[a]anthracene 5,6-oxide + H2O <=> trans-5,6-Dihydro-5,6-dihydroxy-7,12-dimethylbenz[a]anthracene (R09443, EC 3.3.2.9). Catalysed by microsomal epoxide hydrolase: EPHX1.
